Pathway: Acarbose and validamycin biosynthesis - Methanosphaera sp. ISO3-F5
KEGG pathway meis00525
Organism: Methanosphaera sp. ISO3-F5 (Prokaryotes > Archaea > Methanobacteriota > Methanosphaera)
Genes are placed on KEGG's reference pathway by orthology. The organism may not use every step.
Class: Metabolism > Biosynthesis of other secondary metabolites

## Reactions
* D-Glucose 1-phosphate => dTDP-glucose. dTTP + D-Glucose 1-phosphate <=> Diphosphate + dTDP-glucose (R02328, EC 2.7.7.24). Catalysed by glucose-1-phosphate thymidylyltransferase: PXD04_02095; UDP-N-acetylglucosamine diphosphorylase / glucose-1-phosphate thymidylyltransferase / UDP-N-acetylgalactosamine diphosphorylase / glucosamine-1-phosphate N-acetyltransferase / galactosamine-1-phosphate N-acetyltransferase: glmU (PXD04_00930).
* dTDP-glucose => dTDP-4-oxo-6-deoxy-D-glucose. dTDP-glucose <=> dTDP-4-oxo-6-deoxy-D-glucose + H2O (R06513, EC 4.2.1.46). Catalysed by dTDP-glucose 4,6-dehydratase: rfbB (PXD04_02090), PXD04_10960.
